One subsystem of EMBL GEMs Meiothermus cerbereus DSM 11376, a genome-scale metabolic model of Meiothermus cerbereus DSM 11376: 13 reactions and 17 genes.
The model file names no subsystems; reactions are grouped by the subsystem or pathway that their identifiers have in BiGG, VMH, KEGG or MetaCyc, so a group may be only a fragment of its pathway.

1. Calcium transport via ABC system, EC 3.6.3.8
   ATP [cytosol] + H2O [cytosol] + Calcium [extracellular space] => ADP [cytosol] + Calcium [cytosol] + H+ [cytosol] + Phosphate [cytosol]
   Genes: WP_027877221.1

2. Cytochrome oxidase bo3 (ubiquinol-8: 4 protons) (periplasm)
   4 H+ [cytosol] + 0.5 O2 [cytosol] + Ubiquinol-8 [cytosol] => H2O [cytosol] + Ubiquinone-8 [cytosol] + 4 H+ [periplasm]

3. Glucose dehydrogenase (ubiquinone-8 as acceptor) (periplasm)
   Ubiquinone-8 [cytosol] + D-Glucose [periplasm] + H2O [periplasm] => Ubiquinol-8 [cytosol] + D-Gluconate [periplasm] + H+ [periplasm]
   Genes: WP_027877830.1 or WP_084496121.1

4. L-Lactate dehydrogenase (ubiquinone), EC 1.1.2.3
   L-Lactate + Ubiquinone-8 => Pyruvate + Ubiquinol-8  (cytosol)
   Genes: WP_027875919.1 and WP_027876013.1 and WP_027876014.1

5. L-Lactate dehydrogenase (menaquinone), EC 1.1.2.3
   L-Lactate + Menaquinone 8 => Menaquinol 8 + Pyruvate  (cytosol)
   Genes: WP_027875919.1 and WP_027876013.1 and WP_027876014.1

6. NADH dehydrogenase (ubiquinone-8 )
   H+ + NADH + Ubiquinone-8 => NAD+ + Ubiquinol-8  (cytosol)
   Genes: WP_027876883.1

7. NADPH Quinone Reductase (Ubiquinone-8)
   H+ + NADPH + Ubiquinone-8 => NADP+ + Ubiquinol-8  (cytosol)
   Genes: WP_027876715.1 or WP_027877140.1

8. NADPH Quinone Reductase (Menaquinone-8)
   H+ + Menaquinone 8 + NADPH => Menaquinol 8 + NADP+  (cytosol)
   Genes: WP_027877140.1

9. NAD transhydrogenase, EC 1.6.1.3
   NAD+ + NADPH => NADH + NADP+  (cytosol)
   Genes: WP_013014151.1 and WP_027877611.1 and WP_027877612.1

10. QRr
   H+ + NADPH + Ubiquinone => NADP+ + Ubiquinol  (cytosol)
   Genes: WP_084496122.1

11. Thioredoxin reductase (NADPH), EC 1.8.1.9
   H+ + NADPH + Oxidized thioredoxin => NADP+ + Reduced thioredoxin  (cytosol)
   Genes: WP_027877470.1 or WP_036259421.1 or WP_051529254.1 or WP_051529333.1

12. NADPH Quinone Reductase (2-Demethylmenaquinone-8)
   2-Demethylmenaquinone 8 + H+ + NADPH => 2-Demethylmenaquinol 8 + NADP+  (cytosol)
   Genes: WP_027877140.1

13. Trimethylamine N-oxide reductase (demethylmenaquinol 8)
   2-Demethylmenaquinol 8 [cytosol] + H+ [extracellular space] + Trimethylamine N-oxide [extracellular space] => 2-Demethylmenaquinone 8 [cytosol] + H2O [extracellular space] + Trimethylamine [extracellular space]

Subsystem: Oxidative Phosphorylation